Organism: Daejeonella rubra. Proteins placed by automatic annotation (unreviewed entries).

Sub-pathway: iminoaspartate from L-aspartate (oxidase route)
Step 1 of 1: L-aspartate oxidase (EC 1.4.3.16). Genes: SAMN05421813_10891 (A0A1G9RQS1)
  L-aspartate + O2 = iminosuccinate + H2O2 [RHEA:25876]

Sub-pathway: quinolinate from iminoaspartate
Step 1 of 1: quinolinate synthase (EC 2.5.1.72). Genes: nadA (SAMN05421813_10892, A0A1G9RNF0)
  iminosuccinate + dihydroxyacetone phosphate = quinolinate + phosphate + 2 H2O + H(+) [RHEA:25888]

Sub-pathway: nicotinate D-ribonucleotide from quinolinate
Step 1 of 1: nicotinate-nucleotide diphosphorylase (carboxylating) (EC 2.4.2.19). Genes: SAMN05421813_10434 (A0A1G9P8U3)
  nicotinate beta-D-ribonucleotide + CO2 + diphosphate = quinolinate + 5-phospho-alpha-D-ribose 1-diphosphate + 2 H(+) [RHEA:12733]

Sub-pathway: deamido-NAD(+) from nicotinate D-ribonucleotide
Step 1 of 1: nicotinate-nucleotide adenylyltransferase (EC 2.7.7.18). Genes: nadD (SAMN05421813_107145, A0A1G9R876)
  nicotinate beta-D-ribonucleotide + ATP + H(+) = deamido-NAD(+) + diphosphate [RHEA:22860]

Sub-pathway: NAD(+) from deamido-NAD(+) (L-Gln route)
Step 1 of 1: NAD(+) synthase (glutamine-hydrolyzing) (EC 6.3.5.1). Genes: nadE (SAMN05421813_10376, A0A1G9NL19), nadE (SAMN05421813_11570, A0A1G9U6Q8)
  deamido-NAD(+) + L-glutamine + ATP + H2O = L-glutamate + AMP + diphosphate + NAD(+) + H(+) [RHEA:24384]

Pathway: NAD(+) biosynthesis (cofactor biosynthesis) in Daejeonella rubra.
